Nitrogen metabolism in Paracoccus alkenifer DSM 11593
Subsystem of EMBL GEMs Paracoccus alkenifer DSM 11593, a genome-scale metabolic model of Paracoccus alkenifer DSM 11593. It holds 5 reactions and 4 genes.
The model file names no subsystems; reactions are grouped by the subsystem or pathway that their identifiers have in BiGG, VMH, KEGG or MetaCyc, so a group may be only a fragment of its pathway.

1. Allantoinase (ALLTN), EC 3.5.2.5
   Allantoin + H2O => Allantoate + H+  (cytosol)
   Genes: WP_090845815.1

2. GLYCL 2 (GLYCL_2), EC 2.1.2.10
   CO2 + 5,10-Methylenetetrahydrofolate + NADH + Ammonium => Glycine + NAD+ + 5,6,7,8-Tetrahydrofolate  (cytosol)
   Genes: WP_090847887.1

3. Carboxylic acid dissociation (H2CO3D)
   CO2 + H2O <=> Carbonic acid  (cytosol)
   Genes: WP_090848602.1

4. Nitrate reductase (Cytochrome c) periplasmic (NO3R3pp)
   4 H+ [cytosol] + Nitrate [cytosol] + 2 Ferrocytochrome C [cytosol] => H2O [cytosol] + Nitrite [cytosol] + 2 H+ [periplasm] + 2 Ferricytochrome c [cytosol]

5. Ureidoglycolate hydrolase (UGLYCH), EC 3.5.3.19
   2 H+ + H2O + (-)-Ureidoglycolate => CO2 + Glyoxylate + 2 Ammonium  (cytosol)
   Genes: WP_090847278.1